# Coenzyme metabolism > prenylquinone biosynthesis > plastoquinone biosynthesis > MSBQ-methyltransferase (APG1)

Organism: Solanum tuberosum
Source: MapMan bin assignment (PLAZA 5.0)

Genes assigned to this bin (2):
- LOC102592709 (2-methyl-6-phytyl-1,4-hydroquinone methyltransferase, chloroplastic-like)
- LOC102604412 (2-methyl-6-phytyl-1,4-hydroquinone methyltransferase, chloroplastic-like)

Identifier: 7.8.4.2
Parent bin: Coenzyme metabolism > prenylquinone biosynthesis > plastoquinone biosynthesis
